Organism: Miscanthus sinensis
Source: MapMan bin assignment (PLAZA 5.0)

SUN-WIP complex (10):
Misin03G209400, Misin04G224000, Misin05G123500, Misin07G059500, Misin07G220600, Misin08G057200, Misin11G109400, Misin12G114400, Misin13G192300, MisinT554400

Myosin-SUN-WIP adaptor (3):
Misin16G095600, Misin05G000700, Misin17G104300

MapMan bin: Cytoskeleton organisation > nuclear dynamics > nuclear movement
Identifier: 20.4.2
Parent bin: Cytoskeleton organisation > nuclear dynamics
Child terms with annotated genes: Cytoskeleton organisation > nuclear dynamics > nuclear movement > SUN-WIP cytoskeleton-nucleoskeleton-linker complex (10); Cytoskeleton organisation > nuclear dynamics > nuclear movement > myosin-SUN-WIP adaptor (WIT) (3)
